Organism: Thermochaetoides thermophila DSM 1495. Proteins placed by automatic annotation (unreviewed entries).

Member: 2-methoxy-6-polyprenyl-1,4-benzoquinol methylase (EC 2.1.1.201). Genes: COQ5 (CTHT_0043520, G0S8V1)
  a 2-methoxy-6-(all-trans-polyprenyl)benzene-1,4-diol + S-adenosyl-L-methionine = a 5-methoxy-2-methyl-3-(all-trans-polyprenyl)benzene-1,4-diol + S-adenosyl-L-homocysteine + H(+) [RHEA:28286]
Member: 3-demethylubiquinol 3-O-methyltransferase (EC 2.1.1.64); polyprenyldihydroxybenzoate methyltransferase (EC 2.1.1.114). Genes: COQ3 (CTHT_0043890, G0S8Y6)
  a 3-demethylubiquinol + S-adenosyl-L-methionine = a ubiquinol + S-adenosyl-L-homocysteine + H(+) [RHEA:44380]
  a 3-demethylubiquinone + S-adenosyl-L-methionine = a ubiquinone + S-adenosyl-L-homocysteine [RHEA:81215]
  a 3,4-dihydroxy-5-(all-trans-polyprenyl)benzoate + S-adenosyl-L-methionine = a 4-hydroxy-3-methoxy-5-(all-trans-polyprenyl)benzoate + S-adenosyl-L-homocysteine + H(+) [RHEA:44452]
Member: 4-hydroxybenzoate polyprenyltransferase (EC 2.5.1.39). Genes: CTHT_0005080 (G0RY18)
  an all-trans-polyprenyl diphosphate + 4-hydroxybenzoate = a 4-hydroxy-3-(all-trans-polyprenyl)benzoate + diphosphate [RHEA:44504]
Member: 3-demethoxyubiquinol 3-hydroxylase (EC 1.14.99.60). Genes: COQ7 (CTHT_0045990, G0S9I3)
  a 5-methoxy-2-methyl-3-(all-trans-polyprenyl)benzene-1,4-diol + AH2 + O2 = a 3-demethylubiquinol + A + H2O [RHEA:50908]
Member: 4-hydroxy-3-methoxy-5-polyprenylbenzoate decarboxylase (EC 4.1.1.130). Genes: COQ4 (CTHT_0013130, G0S1C7)
  a 4-hydroxy-3-methoxy-5-(all-trans-polyprenyl)benzoate + H(+) = a 2-methoxy-6-(all-trans-polyprenyl)phenol + CO2 [RHEA:81179]
Other members. Genes: CTHT_0048540 (G0SB15)

Pathway: ubiquinone biosynthesis (cofactor biosynthesis) in Thermochaetoides thermophila DSM 1495.
